Organism: Stappia albiluteola. Proteins placed by automatic annotation (unreviewed entries).

Other members. Genes: H2509_08415 (A0A839AEA6)

Pathway: nitrate reduction (assimilation) (nitrogen metabolism) in Stappia albiluteola.
